Pathway: Glyoxylate and dicarboxylate metabolism - Desulfobulbus oligotrophicus
KEGG pathway dog00630
Organism: Desulfobulbus oligotrophicus (Prokaryotes > Bacteria > Thermodesulfobacteriota > Desulfobulbus)
Projected from a reference pathway through KEGG orthologs, so not all of it need apply to this organism.
Class: Metabolism > Carbohydrate metabolism

Propanoyl-CoA metabolism, propanoyl-CoA => succinyl-CoA (module M00741, complete in this genome)
(1) Propanoyl-CoA => (S)-Methylmalonyl-CoA. ATP + Propanoyl-CoA + HCO3- <=> ADP + Orthophosphate + (S)-Methylmalonyl-CoA (R01859, EC 6.4.1.3). Catalysed by propionyl-CoA carboxylase alpha subunit: HP555_06125; propionyl-CoA carboxylase beta subunit: HP555_06120.
(2) (S)-Methylmalonyl-CoA => (R)-Methylmalonyl-CoA. (R)-Methylmalonyl-CoA <=> (S)-Methylmalonyl-CoA (R02765, EC 5.1.99.1). Catalysed by methylmalonyl-CoA/ethylmalonyl-CoA epimerase: mce (HP555_09545).
(3) (R)-Methylmalonyl-CoA <=> Succinyl-CoA (R00833, EC 5.4.99.2). Catalysed by methylmalonyl-CoA mutase: scpA (HP555_03635), HP555_03640, scpA (HP555_09540).

Glyoxylate cycle (module M00012, partly present)
(1) Acetyl-CoA + Oxaloacetate <=> Citrate. Citrate + CoA <=> Acetyl-CoA + H2O + Oxaloacetate (R00351, EC 2.3.3.1, 2.3.3.5). Catalysed by citrate synthase: HP555_06935; 2-methylcitrate synthase: HP555_05930.
(2) Citrate <=> cis-Aconitate. Citrate <=> cis-Aconitate + H2O (R01325, EC 4.2.1.3). Catalysed by aconitate hydratase 2 / 2-methylisocitrate dehydratase: HP555_05180; aconitate hydratase A / 2-methylisocitrate dehydratase: acnA (HP555_05035).
(3) cis-Aconitate <=> Isocitrate. Isocitrate <=> cis-Aconitate + H2O (R01900, EC 4.2.1.3). Catalysed by aconitate hydratase 2 / 2-methylisocitrate dehydratase: HP555_05180; aconitate hydratase A / 2-methylisocitrate dehydratase: acnA.
(4) Isocitrate => Glyoxylate. Reaction R00479. No gene is listed for this step.
(5) Acetyl-CoA + Glyoxylate => (S)-Malate. Reaction R00472 or R00473 then R10612. No gene is listed for this step.
(6) (S)-Malate <=> Oxaloacetate. (S)-Malate + NAD+ <=> Oxaloacetate + NADH + H+ (R00342, EC 1.1.1.37). Catalysed by malate dehydrogenase: HP555_06810.

Further reactions
Acetyl-CoA => Acetoacetyl-CoA. 2 Acetyl-CoA <=> CoA + Acetoacetyl-CoA (R00238, EC 2.3.1.9). Catalysed by acetyl-CoA C-acetyltransferase: HP555_06870, HP555_10140.
(2S)-Ethylmalonyl-CoA <=> (2R)-Ethylmalonyl-CoA (R09979, EC 5.1.99.1). Catalysed by methylmalonyl-CoA/ethylmalonyl-CoA epimerase: mce.
2-Phosphoglycolate => Glycolate. 2-Phosphoglycolate + H2O <=> Glycolate + Orthophosphate (R01334, EC 3.1.3.18). Catalysed by phosphoglycolate phosphatase: HP555_05575, HP555_06430, HP555_12790.
Glycolate + Oxygen <=> Glyoxylate + Hydrogen peroxide (R00475, EC 1.1.3.15). Catalysed by glycolate dehydrogenase FAD-linked subunit: HP555_00820, HP555_08710; glycolate dehydrogenase iron-sulfur subunit: HP555_00825, HP555_08705.
Hydrogen peroxide => Oxygen. 2 Hydrogen peroxide <=> Oxygen + 2 H2O (R00009, EC 1.11.1.6). Catalysed by catalase: HP555_11640.
Glyoxylate + L-Glutamate => 2-Oxoglutarate + Glycine. Glycine + 2-Oxoglutarate <=> Glyoxylate + L-Glutamate (R00372, EC 2.6.1.-). Catalysed by 2-aminoadipate transaminase: HP555_13875.
Glyoxylate => Glycine. L-Alanine + Glyoxylate <=> Pyruvate + Glycine (R00369, EC 2.6.1.-). Catalysed by 2-aminoadipate transaminase: HP555_13875.
Glycine => L-Serine. 5,10-Methylenetetrahydrofolate + Glycine + H2O <=> Tetrahydrofolate + L-Serine (R00945, EC 2.1.2.1). Catalysed by glycine hydroxymethyltransferase: HP555_07960.
Formate <=> CO2. Formate + NAD+ <=> H+ + CO2 + NADH (R00519, EC 1.17.1.9). Catalysed by formate dehydrogenase major subunit: HP555_10175, fdnG (HP555_12430); formate dehydrogenase iron-sulfur subunit: fdxH (HP555_12435); formate dehydrogenase subunit gamma: HP555_12440.
Glycolate => Glyoxylate. Glycolate + Acceptor <=> Glyoxylate + Reduced acceptor (R00476, EC 1.1.99.14). Catalysed by glycolate dehydrogenase FAD-linked subunit: HP555_00820, HP555_08710; glycolate dehydrogenase iron-sulfur subunit: HP555_00825, HP555_08705.
L-Glutamate => L-Glutamine. ATP + L-Glutamate + Ammonia <=> ADP + Orthophosphate + L-Glutamine (R00253, EC 6.3.1.2). Catalysed by glutamine synthetase: glnA (HP555_02425).
Acetate => Acetyl-CoA. ATP + Acetate + CoA <=> AMP + Diphosphate + Acetyl-CoA (R00235, EC 6.2.1.1). Catalysed by acetyl-CoA synthetase: acs (HP555_05595).
N-Formylderivatives => Formate. 10-Formyltetrahydrofolate + H2O <=> Formate + Tetrahydrofolate (R00944, EC 3.5.1.10). Catalysed by formyltetrahydrofolate deformylase: purU (HP555_04270).

Modules complete in this genome
Propanoyl-CoA metabolism, propanoyl-CoA => succinyl-CoA (M00741)
